Organism: Pisum sativum

Inferred computationally, by protein orthology, from the curated rice pathway; names of forms and residue numbers follow that pathway's proteins.

Steps, following the curated links (steps without a link are placed after those that make their inputs):

Step 1. mannosyl-(N-acetylglucosaminyl)2-diphosphodolichol+GDP-D-mannose->(mannosyl)2-(N-acetylglucosaminyl)2-diphosphodolichol+GDP
Equation: mannosyl-(N-acetylglucosaminyl)2-diphosphodolichol + GDP-Man -> (mannosyl)2-(N-acetylglucosaminyl)2-diphosphodolichol + GDP
Compartment: cytosol
Catalyst: Mannosyltransferase II, GDP-Man:Man(1)GlcNAc(2)-PP-Dol alpha-1,3-mannosyltransferase activity (EC 2.4.1.132)
Where:
  GDP-Man = GDP-alpha-D-mannose(2-)
  Mannosyltransferase II = any of Psat6g012400, Psat4g048080
Leads to: step 2

Step 2. (mannosyl)2-(N-acetylglucosaminyl)2-diphosphodolichol+GDP-D-mannose->(mannosyl)3-(N-acetylglucosaminyl)2-diphosphodolichol+GDP
Equation: (mannosyl)2-(N-acetylglucosaminyl)2-diphosphodolichol + GDP-Man -> (mannosyl)3-(N-acetylglucosaminyl)2-diphosphodolichol + GDP
Compartment: cytosol
Catalyst: Mannosyltransferase II

Step 3. (mannosyl)6-(N-acetylglucosaminyl)2-diphosphodolichol+dolichyl beta-D-mannosyl phosphate->(mannosyl)7-(N-acetylglucosaminyl)2-diphosphodolichol+dolichyl-phosphate
Equation: (mannosyl)6-(N-acetylglucosaminyl)2-diphosphodolichol + dolichyl beta-D-mannosyl phosphate -> (mannosyl)7-(N-acetylglucosaminyl)2-diphosphodolichol + dolichyl-phosphate
Compartment: cytosol
Catalyst: Mannosyltransferase II

Step 4. (mannosyl)8-(N-acetylglucosaminyl)2-diphosphodolichol+dolichyl beta-D-mannosyl phosphate->(mannosyl)9-(N-acetylglucosaminyl)2-diphosphodolichol+dolichyl-phosphate
Equation: (mannosyl)8-(N-acetylglucosaminyl)2-diphosphodolichol + dolichyl beta-D-mannosyl phosphate -> (mannosyl)9-(N-acetylglucosaminyl)2-diphosphodolichol + dolichyl-phosphate
Compartment: cytosol
Catalyst: Mannosyltransferase II

Step 5. UDP-N-acetylglucosamine--dolichyl-phosphate N-acetylglucosaminephosphotransferase
Equation: dolichyl-phosphate + UDP-GlcNAc -> N-acetylglucosaminyl-diphosphodolichol + UMP
Compartment: cytosol
Catalyst: Psat6g118200, UDP-N-acetylglucosamine-dolichyl-phosphate N-acetylglucosaminephosphotransferase activity (EC 2.7.8.15)
Where:
  UDP-GlcNAc = UDP-N-acetyl-alpha-D-glucosamine(2-)
  UMP = uridine 5'-monophosphate(2-)

Genes (3): Psat4g048080, Psat6g012400, Psat6g118200

Name of the pathway: Dolichyl-diphosphooligosaccharide biosynthesis
Plant Reactome R-PSA-1119573; GO: oligosaccharide biosynthetic process (GO:0009312)

Part of: Carbohydrate metabolism